Bacterial secretion system - Pseudomonas fragi
KEGG pathway pfz03070
Organism: Pseudomonas fragi (Prokaryotes > Bacteria > other Gammaproteobacteria > Pseudomonas)
The steps and any description are KEGG's general ones. This genome's genes are matched to them by orthology.
Only part of this genome's gene assignments is listed here.
Class: Environmental Information Processing > Membrane transport

[Genes]
* AV641_21970: type II secretion system protein E [K02454; EC 7.4.2.8]
* secA (AV641_06385): preprotein translocase subunit SecA [K03070; EC 7.4.2.8]
* AV641_21605: preprotein translocase subunit SecB [K03071]
* secD (AV641_04545): preprotein translocase subunit SecD [K03072]
* AV641_02475: preprotein translocase subunit SecE [K03073]
* AV641_19565: preprotein translocase subunit SecG [K03075]
* secY (AV641_02640): preprotein translocase subunit SecY [K03076]
* AV641_18240: RNA-binding protein [K03106; EC 3.6.5.4]
* AV641_01345: signal recognition particle-docking protein FtsY [K03110]
* tatA (AV641_21355): sec-independent protein translocase protein TatA [K03116]
* tatB (AV641_21360): sec-independent protein translocase protein TatB [K03117]
* AV641_04540: preprotein translocase subunit YajC [K03210]
* AV641_22830: membrane protein insertase YidC [K03217]
* AV641_00320: serine/threonine protein kinase [K11912; EC 2.7.11.1]
* AV641_20900: channel protein TolC [K12340]
